# Drug metabolism - other enzymes - Pseudomonas extremorientalis 1502IPR-01
KEGG pathway pext00983
Organism: Pseudomonas extremorientalis 1502IPR-01
Derived from the reference map by orthology, which does not show that the pathway is active here.
Only part of this genome's gene assignments is listed here.
Class: Metabolism > Xenobiotics biodegradation and metabolism

[Reactions]
* 6-Thioxanthine 5'-monophosphate => 6-Thioguanosine monophosphate. 6-Thioxanthine 5'-monophosphate + ATP + L-Glutamine + H2O <=> 6-Thioguanosine monophosphate + AMP + Diphosphate + L-Glutamate (R08244, EC 6.3.5.2). Catalysed by GMP synthase (glutamine-hydrolysing): guaA (LUU92_23620).
